# Vitamin B6 metabolism - Dickeya dadantii 3937
KEGG pathway ddd00750
Organism: Dickeya dadantii 3937 (Prokaryotes > Bacteria > Enterobacteria > Dickeya)
Genes are placed on KEGG's reference pathway by orthology. The organism may not use every step.
Class: Metabolism > Metabolism of cofactors and vitamins

## Pyridoxal phosphate biosynthesis, erythrose-4P => pyridoxal-P (module M00124, partly present)
1. D-Erythrose 4-phosphate <=> 4-Phospho-D-erythronate. D-Erythrose 4-phosphate + NAD+ + H2O <=> 4-Phospho-D-erythronate + NADH + H+ (R01825, EC 1.2.1.72). Catalysed by D-erythrose 4-phosphate dehydrogenase: epd (Dda3937_00415).
2. 4-Phospho-D-erythronate <=> 2-Oxo-3-hydroxy-4-phosphobutanoate. 4-Phospho-D-erythronate + NAD+ <=> 2-Oxo-3-hydroxy-4-phosphobutanoate + NADH + H+ (R04210, EC 1.1.1.290). Catalysed by erythronate-4-phosphate dehydrogenase: pdxB (Dda3937_02107).
3. 2-Oxo-3-hydroxy-4-phosphobutanoate <=> O-Phospho-4-hydroxy-L-threonine. O-Phospho-4-hydroxy-L-threonine + 2-Oxoglutarate <=> 2-Oxo-3-hydroxy-4-phosphobutanoate + L-Glutamate (R05085, EC 2.6.1.52). Catalysed by phosphoserine aminotransferase: serC (Dda3937_04327), Dda3937_01041.
4. O-Phospho-4-hydroxy-L-threonine => 2-Amino-3-oxo-4-phosphonooxybutyrate. O-Phospho-4-hydroxy-L-threonine + NAD+ <=> 2-Amino-3-oxo-4-phosphonooxybutyrate + NADH + H+ (R05681, EC 1.1.1.262). Catalysed by 4-hydroxythreonine-4-phosphate dehydrogenase: pdxA (Dda3937_01380).
5. 2-Amino-3-oxo-4-phosphonooxybutyrate => 3-Amino-2-oxopropyl phosphate. 2-Amino-3-oxo-4-phosphonooxybutyrate <=> 3-Amino-2-oxopropyl phosphate + CO2 (R07406, EC 1.1.1.262). Catalysed by 4-hydroxythreonine-4-phosphate dehydrogenase: pdxA.
6. 3-Amino-2-oxopropyl phosphate => Pyridoxine phosphate. 3-Amino-2-oxopropyl phosphate + 1-Deoxy-D-xylulose 5-phosphate <=> Pyridoxine phosphate + Orthophosphate + 2 H2O (R05838, EC 2.6.99.2). Catalysed by pyridoxine 5-phosphate synthase: pdxJ (Dda3937_03853).
7. Pyridoxine phosphate => Pyridoxal phosphate. Reaction R00278. No gene is listed for this step.

## Further reactions
  O-Phospho-4-hydroxy-L-threonine => 4-Hydroxy-L-threonine. O-Phospho-4-hydroxy-L-threonine + H2O <=> 4-Hydroxy-L-threonine + Orthophosphate (R05086, EC 4.2.3.1). Catalysed by threonine synthase: thrC (Dda3937_00392).
  Pyridoxine <=> Pyridoxal. Pyridoxine + NADP+ <=> Pyridoxal + NADPH + H+ (R01708, EC 1.1.1.65). Catalysed by pyridoxine 4-dehydrogenase: ydbC (Dda3937_04097).
  Pyridoxal => Pyridoxal phosphate. ATP + Pyridoxal <=> ADP + Pyridoxal phosphate (R00174, EC 2.7.1.35). Catalysed by pyridoxine kinase: pdxY (Dda3937_00091).
  Pyridoxine => Pyridoxine phosphate. ATP + Pyridoxine <=> ADP + Pyridoxine phosphate (R01909, EC 2.7.1.35). Catalysed by pyridoxine kinase: pdxY.
  Pyridoxamine => Pyridoxamine phosphate. ATP + Pyridoxamine <=> ADP + Pyridoxamine phosphate (R02493, EC 2.7.1.35). Catalysed by pyridoxine kinase: pdxY.
